L-threonine biosynthesis in Cocleimonas flava

Class: Amino-acid biosynthesis. Proteins placed by automatic annotation (unreviewed entries).

Sub-pathway: L-threonine from L-aspartate
Step 1 of 5: aspartate kinase (EC 2.7.2.4). Genes: EV695_1186 (A0A4R1F5U2)
  L-aspartate + ATP = 4-phospho-L-aspartate + ADP [RHEA:23776]
Step 2 of 5: aspartate-semialdehyde dehydrogenase (EC 1.2.1.11). Genes: asd (EV695_2671, A0A4R1F2V9)
  L-aspartate 4-semialdehyde + phosphate + NADP(+) = 4-phospho-L-aspartate + NADPH + H(+) [RHEA:24284]
Step 3 of 5: homoserine dehydrogenase (EC 1.1.1.3). Genes: EV695_2653 (A0A4R1ETY2)
  L-homoserine + NAD(+) = L-aspartate 4-semialdehyde + NADH + H(+) [RHEA:15757]
Step 5 of 5: threonine synthase (EC 4.2.3.1). Genes: EV695_2652 (A0A4R1EXD2)
  O-phospho-L-homoserine + H2O = L-threonine + phosphate [RHEA:10840]
